Organism: Clupea harengus. Proteins placed by automatic annotation (unreviewed entries).

Member: L-serine-phosphatidylethanolamine phosphatidyltransferase (EC 2.7.8.29). Genes: ptdss2 (A0A6P8F7Q5)
  a 1,2-diacyl-sn-glycero-3-phosphoethanolamine + L-serine = a 1,2-diacyl-sn-glycero-3-phospho-L-serine + ethanolamine [RHEA:27606]
  1-(1Z-octadecenyl)-2-(4Z,7Z,10Z,13Z,16Z,19Z-docosahexaenoyl)-sn-glycero-3-phosphoethanolamine + L-serine = 1-(1Z-octadecenyl)-2-(4Z,7Z,10Z,13Z,16Z,19Z-docosahexaenoyl)-sn-glycero-3-phospho-L-serine + ethanolamine [RHEA:41496]
  1-(1Z-octadecenyl)-2-(5Z,8Z,11Z,14Z- eicosatetraenoyl)-sn-glycero-3-phosphoethanolamine + L-serine = 1-(1Z-octadecenyl)-2-(5Z,8Z,11Z,14Z-eicosatetraenoyl)-sn-glycero-3-phospho-L-serine + ethanolamine [RHEA:41604]
  1-octadecanoyl-2-(5Z,8Z,11Z,14Z)-eicosatetraenoyl-sn-glycero-3-phosphoethanolamine + L-serine = 1-octadecanoyl-2-(5Z,8Z,11Z,14Z)-eicosatetraenoyl-sn-glycero-3-phosphoserine + ethanolamine [RHEA:41500]
  1-octadecanoyl-2-(4Z,7Z,10Z,13Z,16Z,19Z-docosahexaenoyl)-sn-glycero-3-phosphoethanolamine + L-serine = 1-octadecanoyl-2-(4Z,7Z,10Z,13Z,16Z,19Z-docosahexaenoyl)-sn-glycero-3-phosphoserine + ethanolamine [RHEA:41492]
  1-(1Z-octadecenyl)-2-(9Z-octadecenoyl)-sn-glycero-3-phosphoethanolamine + L-serine = 1-(1Z-octadecenyl)-2-(9Z-octadecenoyl)-sn-glycero-3-phospho-L-serine + ethanolamine [RHEA:41600]
  1-hexadecanoyl-2-(4Z,7Z,10Z,13Z,16Z,19Z-docosahexaenoyl)-sn-glycero-3-phosphoethanolamine + L-serine = 1-hexadecanoyl-2-(4Z,7Z,10Z,13Z,16Z,19Z-docosahexaenoyl)-sn-glycero-3-phosphoserine + ethanolamine [RHEA:41488]
  1-hexadecanoyl-2-(9Z-octadecenoyl)-sn-glycero-3-phosphoethanolamine + L-serine = 1-hexadecanoyl-2-(9Z-octadecenoyl)-sn-glycero-3-phospho-L-serine + ethanolamine [RHEA:41484]
  1-octadecanoyl-2-(9Z-octadecenoyl)-sn-glycero-3-phosphoethanolamine + L-serine = 1-octadecanoyl-2-(9Z-octadecenoyl)-sn-glycero-3-phospho-L-serine + ethanolamine [RHEA:40795]
Member: L-serine-phosphatidylethanolamine phosphatidyltransferase (EC 2.7.8.29). Genes: ptdss1b (A0A6P8H439)
  a 1,2-diacyl-sn-glycero-3-phosphoethanolamine + L-serine = a 1,2-diacyl-sn-glycero-3-phospho-L-serine + ethanolamine [RHEA:27606]
  a 1,2-diacyl-sn-glycero-3-phosphocholine + L-serine = a 1,2-diacyl-sn-glycero-3-phospho-L-serine + choline [RHEA:45088]

Pathway: phosphatidylserine biosynthesis (phospholipid metabolism) in Clupea harengus.
